L-homocysteine biosynthesis in Natronobacterium texcoconense

Class: Amino-acid biosynthesis. Proteins placed by automatic annotation (unreviewed entries).

Sub-pathway: L-homocysteine from S-adenosyl-L-homocysteine
Step 1 of 1: adenosylhomocysteinase (EC 3.13.2.1). Genes: ahcY (SAMN04489842_3241, A0A1H1I2Q3)
  S-adenosyl-L-homocysteine + H2O = L-homocysteine + adenosine [RHEA:21708]
